EMBL GEMs Desulfovibrio mexicanus DSM 13116: Energy Metabolism
Organism: Desulfovibrio mexicanus DSM 13116
5 reactions and 9 genes.
The model file names no subsystems; reactions are grouped by the subsystem or pathway that their identifiers have in BiGG, VMH, KEGG or MetaCyc, so a group may be only a fragment of its pathway.

reaction | equation | compartment | EC | gene rule | PMID
Formate Dehydrogenase (menaquinone-8) (periplasm) 2 protons | 3 H+ [cytosol] + Menaquinone 8 [cytosol] + Formate [periplasm] -> Menaquinol 8 [cytosol] + CO2 [periplasm] + 2 H+ [periplasm] | several | 1.2.2.1 | WP_089272602.1 and WP_089273052.1 and WP_089274615.1 and WP_089274616.1 | -
Quinon:iron(III) oxidoreductase | 2 Fe3+ [extracellular space] + Ubiquinol [cytosol] -> 2 Fe2+ [extracellular space] + 2 H+ [extracellular space] + Ubiquinone [cytosol] | several | - | - | -
NADH dehydrogenase | 3 H+ [cytosol] + NADH [cytosol] + Ubiquinone [cytosol] -> NAD+ [cytosol] + 2 H+ [extracellular space] + Ubiquinol [cytosol] | several | - | WP_089274216.1 or WP_089274785.1 | -
Rubredoxin oxidoreductase | NADH + 2 Rubredoxin oxidized -> H+ + NAD+ + 2 Rubredoxin reduced | cytosol | - | WP_089272024.1 and WP_089275371.1 | -
Rubredoxin oxygen reductase | 4 H+ + O2 + 4 Rubredoxin reduced -> 2 H2O + 4 Rubredoxin oxidized | cytosol | - | WP_089272022.1 and WP_089272024.1 | -